Protein translocation > endoplasmic reticulum > co-translational insertion system > SRP (signal recognition particle) complex > component SRP72
Triticum aestivum, MapMan bin assignment (PLAZA 5.0)

Identifier: 23.3.1.1.2
Parent bin: Protein translocation > endoplasmic reticulum > co-translational insertion system > SRP (signal recognition particle) complex

Genes assigned to this bin (3):
- LOC123080097 (signal recognition particle subunit SRP72)
- LOC123071773 (signal recognition particle subunit SRP72)
- LOC123062907 (signal recognition particle subunit SRP72)
